Monobactam biosynthesis - Legionella cherrii
KEGG pathway lcj00261
Organism: Legionella cherrii (Prokaryotes > Bacteria > other Gammaproteobacteria > Legionella)
Projected from a reference pathway through KEGG orthologs, so not all of it need apply to this organism.
Class: Metabolism > Biosynthesis of other secondary metabolites

[Reactions]
* L-Aspartate => 4-Phospho-L-aspartate. ATP + L-Aspartate <=> ADP + 4-Phospho-L-aspartate (R00480, EC 2.7.2.4). Catalysed by bifunctional diaminopimelate decarboxylase / aspartate kinase: lysAC_1 (NCTC11976_01892), lysAC_2 (NCTC11976_01898).
* Pyruvate + L-Aspartate 4-semialdehyde => (2S,4S)-4-Hydroxy-2,3,4,5-tetrahydrodipicolinate. L-Aspartate 4-semialdehyde + Pyruvate <=> (2S,4S)-4-Hydroxy-2,3,4,5-tetrahydrodipicolinate + H2O (R10147, EC 4.3.3.7). Catalysed by 4-hydroxy-tetrahydrodipicolinate synthase: dapA (NCTC11976_01377).
* (2S,4S)-4-Hydroxy-2,3,4,5-tetrahydrodipicolinate => 2,3,4,5-Tetrahydrodipicolinate. 2,3,4,5-Tetrahydrodipicolinate + NAD+ + H2O <=> (2S,4S)-4-Hydroxy-2,3,4,5-tetrahydrodipicolinate + NADH + H+ (R04198, EC 1.17.1.8). Catalysed by 4-hydroxy-tetrahydrodipicolinate reductase: dapB (NCTC11976_00498).
* (2S,4S)-4-Hydroxy-2,3,4,5-tetrahydrodipicolinate => 2,3,4,5-Tetrahydrodipicolinate. 2,3,4,5-Tetrahydrodipicolinate + NADP+ + H2O <=> (2S,4S)-4-Hydroxy-2,3,4,5-tetrahydrodipicolinate + NADPH + H+ (R04199, EC 1.17.1.8). Catalysed by 4-hydroxy-tetrahydrodipicolinate reductase: dapB.

[Other genes on the map]
* asd (NCTC11976_01326): aspartate-semialdehyde dehydrogenase [K00133; EC 1.2.1.11]
